Heme synthesis in Pseudomonas aeruginosa PA7
Subsystem of AGORA2 Pseudomonas aeruginosa PA7, a genome-scale metabolic model of Pseudomonas aeruginosa PA7, version 2.01. It holds 9 reactions and 12 genes.
Reactions are grouped by the subsystem they have in other AGORA2 strains.

- Fe2+ + Protoporphyrin => 2 H+ + Protoheme in the cytoplasm. Ferrochelatase, Cytosol, encoded by PSPA7_RS25295. MetaNetX MNXR70157.
- Farnesyl diphosphate + H2O + Protoheme => Heme O + Diphosphate in the cytoplasm. Heme O synthase (EC 2.5.1.-), encoded by PSPA7_RS00905 or PSPA7_RS19320. MetaNetX MNXR83103.
- L-Glutamate 1-semialdehyde <=> 5-Amino-4-oxopentanoate in the cytoplasm. glutamate-1-semialdehyde aminotransferase (EC 5.4.3.8), encoded by PSPA7_RS05375. MetaNetX MNXR2422.
- 2 5-Amino-4-oxopentanoate => 2 H2O + H+ + Porphobilinogen in the cytoplasm. Porphobilinogen Synthase (EC 4.2.1.24), encoded by PSPA7_RS28575. Rhea 24067; KEGG R00036; MetaNetX MNXR103095.
- H2O + 4 Porphobilinogen => Hydroxymethylbilane + 4 Ammonium in the cytoplasm. Hydroxymethylbilane Synthase (EC 2.5.1.61, 4.3.1.8), encoded by PSPA7_RS28665. Rhea 13188; KEGG R00084; MetaNetX MNXR100658.
- Hydroxymethylbilane => H2O + Uroporphyrinogen III in the cytoplasm. Uroporphyrinogen-Iii Synthase (EC 4.2.1.75), encoded by PSPA7_RS28660 or WP_012077017.1 or PSPA7_RS22475 or WP_012076949.1. KEGG R03165; MetaNetX MNXR105139.
- 4 H+ + Uroporphyrinogen III => 4 CO2 + Coproporphyrinogen III in the cytoplasm. Uroporphyrinogen Decarboxylase (Uroporphyrinogen Iii) (EC 4.1.1.37), encoded by PSPA7_RS27535. KEGG R03197; MetaNetX MNXR105140.
- Coproporphyrinogen III + 2 H+ + O2 => 2 CO2 + 2 H2O + Protoporphyrinogen IX in the cytoplasm. Coproporphyrinogen Oxidase (O2 Required) (EC 1.3.3.3), encoded by PSPA7_RS00120. Rhea 18260; KEGG R03220; MetaNetX MNXR96880.
- UroporphyrinogenI + 4 H+ => 4 CO2 + Coproporphyrinogen I in the cytoplasm. uroporphyrinogen decarboxylase (uroporphyrinogen I) (EC 4.1.1.37), encoded by PSPA7_RS27535. MetaNetX MNXR5289.

Genes: PSPA7_RS00120, PSPA7_RS25295, PSPA7_RS05375, PSPA7_RS00905, PSPA7_RS19320, PSPA7_RS28665, PSPA7_RS28575, PSPA7_RS28660, WP_012077017.1, PSPA7_RS22475, WP_012076949.1, PSPA7_RS27535